Organism: Arabidopsis lyrata
Source: PlantRegMap
Method: promoter scan with the factor's binding motif, no further support

Genes with the motif in their promoter (1925):
311240, 311305, 311783, 312180, 312202, 312271, 312409, 312489, 312503, 312838, 313019, 313192, 313254, 313341, 313612, 313836, 313968, 314132, 314680, 314700, 314703, 314711, 314874, 314947, 315081,
315222, 315469, 315930, 316160, 316389, 316470, 316589, 316612, 316788, 316935, 317484, 317521, 317684, 317764, 317859, 318143, 318461, 318462, 318682, 318717, 318995, 319027, 319110, 319189, 319438,
319921, 320036, 320045, 320603, 320719, 320989, 321053, 321182, 321477, 321648, 321881, 322009, 322272, 322367, 322424, 322456, 322683, 322696, 322718, 322722, 322871, 323263, 323319, 323380, 323420,
323521, 323545, 323580, 323669, 324082, 324508, 324546, 324725, 324780, 325356, 325507, 326105, 326143, 326521, 326545, 326692, 326737, 326981, 327206, 327275, 327414, 327689, 327784, 327908, 328116,
328146, 328304, 328336, 328753, 328776, 328817, 329179, 329352, 329412, 330235, 330259, 330600, 331373, 331410, 332011, 332265, 332278, 332313, 332532, 332756, 333020, 333044, 333104, 333289, 333309,
333370, 333388, 333399, 333558, 333980, 334284, 334870, 335256, 335306, 335313, 335341, 335524, 335795, 336024, 336483, 336703, 336890, 337098, 337151, 337343, 337393, 337771, 337885, 337888, 338115,
338526, 338633, 338817, 339408, 339621, 340560, 340799, 341749, 341959, 341965, 342253, 342300, 342316, 342592, 342858, 342914, 343200, 343209, 343542, 344088, 344169, 344203, 344288, 344577, 344798,
344884, 344965, 344979, 344992, 345035, 345677, 345735, 345747, 345960, 346926, 347147, 347201, 347325, 347425, 347431, 347584, 347836, 347932, 347965, 348453, 348528, 349295, 349486, 349774, 350146,
350338, 350903, 350984, 351066, 351109, 351278, 351372, 351375, 351631, 351743, 351855, 352015, 352092, 352144, 352381, 352427, 352454, 352456, 352457, 352538, 352812, 353102, 353131, 354010, 354029,
354244, 354569, 354609, 354635, 355089, 355180, 355279, 355500, 355993, 356289, 356399, 356527, 356572, 356670, 357005, 357056, 357356, 357447, 357626, 357880, 358185, 358227, 358300, 358356, 358451,
358506, 358545, 359063, 359111, 359594, 359650, 359775, 470048, 470078, 470083, 470088, 470101, 470102, 470144, 470196, 470223, 470251, 470361, 470372, 470604, 470615, 470704, 470906, 470965, 470998,
471046, 471053, 471112, 471132, 471138, 471159, 471225, 471231, 471300, 471301, 471310, 471480, 471513, 471551, 471645, 471689, 471717, 471787, 471952, 471954, 472012, 472054, 472154, 472194, 472233,
472313, 472320, 472327, 472420, 472497, 472549, 472554, 472633, 472658, 472711, 472743, 472744, 472751, 472800, 472969, 473063, 473107, 473306, 473311, 473461, 473468, 473556, 473569, 473579, 473611,
473645, 473756, 473775, 473867, 473882, 473884, 474012, 474020, 474021, 474044, 474058, 474065, 474078, 474094, 474121, 474153, 474162, 474215, 474232, 474241, 474248, 474270, 474271, 474473, 474539,
474555, 474570, 474585, 474601, 474613, 474725, 474790, 474855, 474925, 474953, 474974, 475007, 475032, 475057, 475088, 475115, 475162, 475246, 475318, 475354, 475364, 475432, 475499, 475538, 475759,
475772, 475881, 475991, 476029, 476247, 476263, 476275, 476307, 476352, 476363, 476383, 476492, 476537, 476542, 476544, 476614, 476652, 476728, 476769, 476812, 476818, 476843, 476898, 476899, 476900,
476935, 476943, 477018, 477024, 477029, 477045, 477059, 477114, 477193, 477224, 477252, 477351, 477432, 477496, 477526, 477563, 477569, 477641, 477703, 477709, 477874, 477875, 477930, 477932, 477936,
477952, 477968, 478033, 478161, 478197, 478254, 478282, 478305, 478314, 478355, 478415, 478435, 478449, 478461, 478462, 478464, 478465, 478467, 478477, 478500, 478510, 478579, 478600, 478672, 478729,
478737, 478787, 478879, 478888, 479008, 479064, 479163, 479202, 479216, 479229, 479235, 479330, 479351, 479380, 479487, 479684, 479732, 479747, 479804, 479809, 479818, 479854, 479855, 479859, 479891,
479917, 480015, 480045, 480422, 480465, 480498, 480538, 480545, 480561, 480637, 480711, 480742, 480752, 480753, 480784, 480812, 480852, 480853, 480928, 480956, 481014, 481027, 481047, 481070, 481104,
481130, 481136, 481182, 481209, 481262, 481271, 481274, 481291, 481300, 481308, 481377, 481413, 481450, 481458, 481515, 481593, 481650, 481654, 481687, 481716, 481720, 481802, 481856, 481873, 481897,
481937, 481961, 481963, 482001, 482026, 482086, 482088, 482142, 482164, 482462, 482466, 482479, 482494, 482498, 482537, 482613, 482673, 482675, 482705, 482768, 482801, 482844, 482864, 482896, 482966,
482971, 483098, 483113, 483124, 483125, 483135, 483136, 483182, 483184, 483200, 483260, 483279, 483326, 483376, 483392, 483486, 483540, 483631, 483731, 483757, 483764, 483781, 483786, 483808, 483863,
483869, 483936, 484008, 484074, 484092, 484095, 484112, 484143, 484144, 484149, 484183, 484188, 484253, 484264, 484333, 484412, 484472, 484504, 484506, 484582, 484593, 484647, 484655, 484760, 484762,
484805, 484825, 484840, 484866, 484885, 484938, 484981, 485035, 485055, 485129, 485217, 485234, 485244, 485283, 485285, 485366, 485412, 485440, 485479, 485510, 485538, 485608, 485678, 485693, 485696,
485780, 485806, 485877, 485931, 486057, 486095, 486129, 486180, 486208, 486264, 486273, 486310, 486343, 486469, 486503, 486548, 486570, 486601, 486626, 486660, 486817, 486833, 486839, 486904, 486907,
486926, 486983, 487037, 487046, 487048, 487074, 487125, 487162, 487213, 487347, 487406, 487407, 487419, 487437, 487477, 487519, 487597, 487657, 487791, 487931, 488169, 488180, 488185, 488236, 488237,
488277, 488304, 488489, 488536, 488595, 488605, 488658, 488708, 488711, 488766, 488817, 488861, 488949, 488987, 489014, 489019, 489023, 489029, 489113, 489131, 489219, 489227, 489269, 489330, 489493,
489527, 489554, 489556, 489648, 489653, 489654, 489663, 489695, 489743, 489762, 489806, 489833, 490032, 490033, 490053, 490075, 490107, 490155, 490198, 490258, 490270, 490284, 490285, 490334, 490351,
490353, 490420, 490453, 490588, 490644, 490934, 491014, 491015, 491048, 491092, 491093, 491109, 491287, 491335, 491349, 491421, 491486, 491506, 491720, 491725, 491805, 491806, 491808, 491809, 491871,
491875, 491905, 491934, 492089, 492129, 492216, 492240, 492252, 492346, 492350, 492444, 492558, 492561, 492569, 492605, 492649, 492650, 492683, 492684, 492704, 492753, 492840, 493006, 493087, 493129,
493196, 493365, 493402, 493405, 493409, 493410, 493502, 493524, 493547, 493585, 493620, 493654, 493797, 493813, 493888, 493890, 493953, 494166, 494167, 494257, 494258, 494339, 494434, 494438, 494502,
494617, 494702, 494728, 494737, 494776, 494823, 494824, 494884, 494961, 494964, 494980, 495147, 495185, 495212, 495242, 495246, 495306, 495344, 495375, 495572, 495580, 495617, 495744, 495757, 495758,
495760, 495846, 495901, 495910, 495935, 495937, 495948, 495963, 496002, 496009, 496033, 496047, 496052, 496067, 496089, 496147, 496171, 496172, 496221, 496246, 496276, 496387, 496441, 496615, 496645,
496691, 496718, 496727, 496774, 496782, 496783, 496819, 496820, 496920, 497080, 497154, 497275, 497304, 497339, 497343, 497397, 497464, 497537, 887306, 887372, 887464, 887477, 887530, 887536, 887599,
887638, 887669, 887721, 887747, 887802, 887806, 887864, 887901, 887940, 887959, 887985, 888235, 888342, 888708, 888791, 888801, 888921, 889110, 889167, 889261, 889287, 889289, 889656, 889986, 890006,
890303, 890398, 890516, 890638, 890784, 890936, 891028, 891076, 891114, 891152, 891186, 891222, 891237, 891448, 891600, 891656, 891892, 891992, 891996, 892135, 892173, 892225, 892253, 892283, 892608,
893082, 893382, 893621, 893739, 893741, 894037, 894102, 894233, 894259, 894385, 894393, 894397, 894461, 894470, 894483, 894629, 894641, 894642, 894753, 894853, 894896, 894926, 895020, 895170, 895265,
895326, 895358, 895371, 895388, 895411, 895488, 895527, 895592, 895628, 895651, 895911, 896100, 896294, 896306, 896310, 896432, 896439, 896516, 896650, 896721, 896728, 896869, 896879, 896925, 897013,
897056, 897123, 897256, 897344, 897358, 897457, 897584, 897639, 897748, 898141, 898156, 898158, 898320, 898329, 898355, 898853, 898920, 898988, 899154, 899203, 899437, 899566, 899744, 899782, 899808,
899927, 899940, 900007, 900078, 900118, 900120, 900122, 900138, 900193, 900218, 900219, 900263, 900346, 900450, 900473, 900623, 900664, 900701, 900722, 900807, 900883, 900998, 901095, 901143, 901208,
901220, 901492, 901551, 901566, 901573, 901661, 901740, 901742, 901922, 902523, 902591, 902651, 902874, 903004, 903098, 903624, 903709, 903729, 903959, 903963, 904083, 904106, 904144, 904347, 904610,
904675, 904901, 905056, 905234, 905297, 905352, 905426, 905449, 905531, 905601, 905673, 905722, 905989, 906028, 906154, 906155, 906179, 906196, 906209, 906220, 906238, 906285, 906315, 906361, 906372,
906696, 906746, 906919, 906973, 907155, 907392, 907487, 907619, 907764, 907967, 908026, 908066, 908129, 908195, 908220, 908255, 908315, 908422, 908653, 908719, 908853, 909112, 909468, 910550, 910830,
910917, 910935, 910982, 911029, 911072, 911114, 911202, 911216, 911328, 911526, 911648, 911684, 911743, 912222, 912287, 912316, 912415, 912417, 912501, 912504, 912571, 912607, 912778, 912837, 912868,
912989, 912993, 913131, 913145, 913209, 913375, 913404, 913424, 913492, 913534, 913598, 913606, 913673, 913685, 913761, 913843, 913844, 913935, 913964, 914030, 914183, 914248, 914474, 914578, 914615,
914618, 914689, 914789, 914816, 914821, 914847, 914884, 914913, 914932, 914947, 915038, 915066, 915105, 915106, 915117, 915128, 915141, 915144, 915237, 915338, 915575, 915597, 915648, 915658, 915663,
915671, 915783, 915788, 915831, 915837, 915877, 915946, 915958, 915959, 915993, 916172, 916182, 916200, 916250, 916255, 916353, 916354, 916491, 916613, 916775, 916778, 916881, 917136, 917411, 917413,
917433, 917551, 917744, 917759, 918001, 918021, 918145, 918304, 918311, 918487, 918637, 918657, 918662, 918667, 918995, 919005, 919016, 919108, 919222, 919226, 919242, 919257, 919346, 919353, 919356,
919426, 919569, 919570, 919615, 919674, 919704, 919825, 919830, 919878, 919969, 920018, 920067, 920074, 920146, 920198, 920218, 920333, 920427, 920528, 920544, 920663, 920730, 920737, 920744, 920748,
920808, 920833, 920845, 920896, 920937, 921003, 921022, 921026, 921105, 921121, 921165, 921284, 921302, 921306, 921319, 921331, 921353, 921354, 921362, 921363, 921480, 921494, 921606, 921610, 921674,
921730, 921792, 921807, 921968, 921996, 921998, 922003, 922040, 922041, 922054, 922069, 922092, 922188, 922207, 922224, 922234, 922256, 922269, 922273, 922379, 922408, 922444, 922450, 922471, 922573,
922586, 922594, 922659, 922695, 922723, 922812, 922840, 922868, 922933, 922942, 922952, 923021, 923100, 923193, 923253, 923267, 923290, 923304, 923336, 923366, 923386, 923398, 923403, 923506, 923551,
923557, 923563, 923598, 923668, 923752, 923779, 923799, 923861, 923881, 923932, 923991, 924010, 924024, 924096, 924140, 924272, 924303, 924345, 924358, 924466, 924476, 924478, 924488, 924499, 924514,
924516, 924517, 924563, 924582, 924637, 924663, 924683, 924826, 924832, 924919, 925001, 925046, 925072, 925100, 925133, 925196, 925214, 925256, 925259, 925269, 925320, 925338, 925348, 925354, 925609,
925710, 925751, 925780, 925854, 925888, 925985, 926002, 926121, 926124, 926128, 926203, 926260, 926333, 926401, 926455, 926546, 926547, 926556, 926577, 926656, 926700, 926716, 926783, 926836, 926838,
926871, 926907, 926926, 926948, 927059, 927077, 927078, 927086, 927093, 927139, 927187, 927279, 927285, 927380, 927383, 927394, 927413, 927446, 927493, 927622, 927661, 927673, 927821, 927833, 927846,
927851, 928040, 928206, 928208, 928241, 928242, 928257, 928277, 928307, 928320, 928336, 928358, 928364, 928806, 928862, 928978, 929135, 929216, 929488, 929564, 929617, 929618, 929631, 929657, 929671,
929751, 929753, 929759, 929772, 929832, 929883, 929884, 929889, 929907, 929977, 930004, 930011, 930130, 930194, 930250, 930310, 930349, 930428, 930461, 930466, 930482, 930522, 930665, 930789, 930790,
930821, 931106, 931116, 931123, 931144, 931186, 931256, 931305, 931339, 931392, 931419, 931456, 931560, 931610, 931676, 931826, 931896, 931939, 931968, 931978, 932081, 932123, 932125, 932133, 932181,
932184, 932206, 932314, 932344, 932367, 932388, 932406, 932434, 932541, 932562, 932563, 932592, 932766, 932769, 932829, 932901, 932914, 932919, 932920, 932927, 932998, 933034, 933049, 933061, 933123,
933133, 933171, 933241, 933257, 933291, 933308, 933370, 933429, 933437, 933450, 933502, 933576, 933611, 933612, 933615, 933638, 933646, 933693, 933831, 933869, 933889, 933983, 934005, 934090, 934344,
934442, 934466, 934496, 934547, 934561, 934563, 934613, 934665, 934699, 934744, 934824, 934878, 934889, 934902, 935008, 935018, 935037, 935058, 935189, 935190, 935204, 935342, 935365, 935396, 935454,
935574, 935582, 935632, 935650, 935652, 935667, 935899, 935920, 935980, 935990, 936004, 936012, 936039, 936095, 936128, 936255, 936256, 936287, 936340, 936422, 936456, 936481, 936483, 936491, 936571,
936592, 936637, 936658, 936698, 936719, 936721, 936731, 936762, 936781, 936785, 936864, 936875, 936911, 937080, 937138, 937169, 937176, 937577, 937611, 937663, 937683, 937685, 937695, 937716, 937728,
937729, 937805, 937812, 938064, 938071, 938126, 938140, 938156, 938260, 938261, 938326, 938385, 938429, 938484, 938638, 938640, 938652, 938658, 938662, 938670, 938710, 938873, 938899, 938964, 939036,
939090, 939097, 939103, 939118, 939245, 939320, 939352, 939353, 939381, 939397, 939405, 939543, 939794, 939998, 940079, 940162, 940175, 940242, 940287, 940367, 940419, 940484, 940569, 940604, 940746,
940756, 940920, 941033, 941399, 941400, 941410, 941479, 941522, 941526, 941553, 941568, 941688, 941700, 941786, 941792, 941839, 941840, 941879, 941983, 942025, 942071, 942127, 942130, 942249, 942300,
942350, 942354, 942361, 942371, 942384, 942512, 942697, 942705, 942728, 942741, 942788, 942832, 942841, 942848, 942928, 942931, 942932, 943172, 943173, 943189, 943191, 943245, 943306, 943323, 943350,
943517, 943587, 943604, 943609, 943669, 943674, 943680, 943767, 943784, 943996, 944003, 944017, 944073, 944074, 944077, 944141, 944155, 944158, 944174, 944216, 944382, 944508, 944515, 944521, 944602,
944698, 944728, 944750, 944785, 945049, 945082, 945138, 945175, 945231, 945240, 945275, 945280, 945352, 945389, 945395, 945462, 945478, 945599, 945837, 945960, 945967, 946041, 946057, 946256, 946300,
946342, 946347, 946348, 946414, 946435, 946585, 946617, 946651, 946806, 946825, 946877, 946890, 946989, 947117, 947121, 947135, 947150, 947151, 947245, 947253, 947261, 947291, 947322, 947470, 947584,
947595, 947612, 947731, 947828, 947835, 947844, 947846, 947855, 947859, 947885, 947918, 948065, 948071, 948084, 948195, 948265, 948332, 948445, 948446, 948460, 948495, 948510, 948532, 948666, 948689,
948744, 948906, 949042, 949114, 949161, 949164, 949223, 949356, 949357, 949389, 949410, 949412, 949519, 949560, 949598, 949601, 949655, 949683, 949738, 949753, 949811, 949817, 949843, 949856, 949913,
949917, 949921, 950101, 950201, 950217, 950246, 950324, 950347, 950365, 950366, 950383, 950384, 950423, 950492, 950504, 950519, 950719, 950730, 950744, 950749, 950840, 950851, 950891, 950967, 950971,
950981, 950998, 951054, 951140, 951172, 951178, 951209, 951224, 951235, 951304, 951308, 951335, 951497, 951503, 951577, 951661, 951679, 951681, 951757, 951758, 951806, 951818, 951890, 951907, 951925,
951940, 952001, 952063, 952066, 952095, 952169, 952175, 952180, 952194, 952197, 952199, 952200, 952201, 952276, 952352, 952354, 952415, 952422, 952502, 952503, 952505, 952526, 952585, 952596, 952640

Regulon: 487349 targets
